Organism: Homo sapiens

Components:
1. SEPHS1 (Zincore component SEPHS1, UniProt P49903)
2. ENDOV (Endonuclease V, UniProt Q8N8Q3)
3. SEPHS2 (Selenide, water dikinase 2, UniProt Q99611)

hu.MAP: huMAP3_03619.1
Evidence: machine learning method evidence used in automatic assertion (ECO:0008004)

Complex: Predicted complex ENDOV-SEPHS1-SEPHS2
Complex Portal accession: CPX-14474